Beta-alanine metabolism in Acetivibrio ethanolgignens ACET 33324
Subsystem of AGORA2 Acetivibrio ethanolgignens ACET 33324, a genome-scale metabolic model of Acetivibrio ethanolgignens ACET 33324, version 2.01. It holds 3 reactions and 1 gene.

- 4-Aminobutanal + H2O + NAD+ -> 4-Aminobutanoate + 2 H+ + NADH in the cytosol. Aminobutyraldehyde Dehydrogenase (EC 1.2.1.-, 1.2.1.19, 1.2.1.3), encoded by ASU35_RS15915.
- 4-Aminobutanal + H2O + NADP+ <-> 4-Aminobutanoate + 2 H+ + NADPH in the cytosol. 4-Aminobutyraldehyde:nad[c]+ oxidoreductase (EC 1.2.1.3), encoded by ASU35_RS15915.
- beta-Aminopropion aldehyde + H2O + NAD+ -> beta-alanine + 2 H+ + NADH in the cytosol. Beta-Aminopropion Aldehyde:NAD+ Oxidoreductase, encoded by ASU35_RS15915.